Pathway: Nitrogen metabolism - Geomonas diazotrophica
KEGG pathway gnt00910
Organism: Geomonas diazotrophica (Prokaryotes > Bacteria > Thermodesulfobacteriota > Geomonas)
Genes are placed on KEGG's reference pathway by orthology. The organism may not use every step.
Class: Metabolism > Energy metabolism

[Dissimilatory nitrate reduction, nitrate => ammonia (module M00530, partly present)]
Step 1: Nitrate => Nitrite. Nitrite + Acceptor + H2O <=> Nitrate + Reduced acceptor (R00798, EC 1.7.99.-). Catalysed by nitrate reductase / nitrite oxidoreductase, alpha subunit: KP003_07420; nitrate reductase / nitrite oxidoreductase, beta subunit: narH (KP003_07415); nitrate reductase gamma subunit: KP003_07405. Alternatively: Nitrate + Hydroquinone <=> Nitrite + Quinone + H2O (R09497, EC 1.7.5.1). Catalysed by nitrate reductase / nitrite oxidoreductase, alpha subunit: KP003_07420; nitrate reductase / nitrite oxidoreductase, beta subunit: narH; nitrate reductase gamma subunit: KP003_07405.
Step 2: Nitrite => Ammonia. Ammonia + 2 H2O + 6 Ferricytochrome c <=> Nitrite + 6 Ferrocytochrome c + 6 H+ (R05712, EC 1.7.2.2). Catalysed by nitrite reductase (cytochrome c-552): KP003_05505, KP003_05605, KP003_08735.

[Further reactions]
Nitrogen => Ammonia. 16 ATP + Nitrogen + 8 Reduced ferredoxin + 8 H+ + 16 H2O <=> 16 Orthophosphate + 16 ADP + 8 Oxidized ferredoxin + 2 Ammonia + Hydrogen (R05185, EC 1.18.6.1). Catalysed by nitrogenase molybdenum-iron protein alpha chain: nifD (KP003_08780); nitrogenase iron protein NifH: nifH (KP003_08775); nitrogenase molybdenum-iron protein beta chain: nifK (KP003_08785).
Nitric oxide => Nitrous oxide. 2 Nitric oxide + 2 Ferrocytochrome c + 2 H+ <=> Nitrous oxide + 2 Ferricytochrome c + H2O (R00294, EC 1.7.2.5). Catalysed by nitric oxide reductase subunit C: KP003_13340; nitric oxide reductase subunit B: KP003_13345, KP003_20955.
Ammonia => L-Glutamine. ATP + L-Glutamate + Ammonia <=> ADP + Orthophosphate + L-Glutamine (R00253, EC 6.3.1.2). Catalysed by glutamine synthetase: KP003_04955, glnA (KP003_04965).
L-Glutamate <=> Ammonia. L-Glutamate + NAD+ + H2O <=> 2-Oxoglutarate + Ammonia + NADH + H+ (R00243, EC 1.4.1.2, 1.4.1.3). Catalysed by glutamate dehydrogenase (NAD(P)+): KP003_01165; glutamate dehydrogenase: KP003_00215, KP003_06230, KP003_12675.
L-Glutamate <=> Ammonia. L-Glutamate + NADP+ + H2O <=> 2-Oxoglutarate + Ammonia + NADPH + H+ (R00248, EC 1.4.1.13, 1.4.1.3, 1.4.1.4). Catalysed by glutamate dehydrogenase (NAD(P)+): KP003_01165; glutamate dehydrogenase (NADP+): gdhA (KP003_20645); glutamate synthase (NADPH) large chain: gltB (KP003_05915); glutamate synthase (NADPH) small chain: KP003_05910, gltA (KP003_19695).
L-Glutamine => L-Glutamate. 2 L-Glutamate + NADP+ <=> L-Glutamine + 2-Oxoglutarate + NADPH + H+ (R00114, EC 1.4.1.13). Catalysed by glutamate synthase (NADPH) large chain: gltB; glutamate synthase (NADPH) small chain: KP003_05910, gltA.
CO2 => HCO3-. HCO3- + H+ <=> CO2 + H2O (R10092, EC 4.2.1.1). Catalysed by carbonic anhydrase: KP003_10690, KP003_14475; carbonic anhydrase: KP003_16975.
Hydroxylamine => Ammonia. Ammonia + NAD+ + H2O <=> Hydroxylamine + NADH + H+ (R00143, EC 1.7.99.1). Catalysed by hydroxylamine reductase: hcp (KP003_13350), hcp (KP003_14945).
2-Nitropropane => Nitrite. Ethylnitronate + Oxygen + Reduced FMN <=> Acetaldehyde + Nitrite + FMN + H2O (R00025, EC 1.13.12.16). Catalysed by nitronate monooxygenase: KP003_12875.

[Other genes on the map]
KP003_07400: NarK family nitrate/nitrite MFS transporter [K02575]

[Modules complete in this genome]
Nitrogen fixation, nitrogen => ammonia (M00175)
